A KEGG organism pathway
Organism: Mycobacterium lentiflavum (Prokaryotes > Bacteria > Actinomycetota > Mycobacterium)
Genes are placed on KEGG's reference pathway by orthology. The organism may not use every step.

Reactions
* L-Selenocysteine => L-Alanine + Hydrogen selenide. L-Selenocysteine + Reduced acceptor <=> Hydrogen selenide + L-Alanine + Acceptor (R03599, EC 4.4.1.16). Catalysed by cysteine desulfurase / selenocysteine lyase: MJO58_11360, MJO58_18310.
* Hydrogen selenide => Selenophosphoric acid. ATP + Hydrogen selenide + H2O <=> AMP + Selenophosphoric acid + Orthophosphate (R03595, EC 2.7.9.3). Catalysed by selenide, water dikinase: selD (MJO58_00835).
* L-Seryl-tRNA(Sec) + Selenophosphoric acid => L-Selenocysteinyl-tRNA(Sec). L-Seryl-tRNA(Sec) + Selenophosphoric acid <=> L-Selenocysteinyl-tRNA(Sec) + Orthophosphate (R08219, EC 2.9.1.1). Catalysed by L-seryl-tRNA(Ser) seleniumtransferase: selA (MJO58_00845).
* Selenate => Adenylyl selenate. ATP + Selenate <=> Diphosphate + Adenylyl selenate (R04929, EC 2.7.7.4). Catalysed by bifunctional enzyme CysN/CysC: cysC (MJO58_20385), cysC (MJO58_20970); sulfate adenylyltransferase subunit 2: cysD (MJO58_20390), cysD (MJO58_20965).
* L-Selenocysteine => L-Selenocystathionine. O-Phosphorylhomoserine + L-Selenocysteine <=> L-Selenocystathionine + Orthophosphate (R04944, EC 2.5.1.48). Catalysed by cystathionine gamma-synthase: MJO58_21550.
* L-Selenocystathionine => Selenohomocysteine. L-Selenocystathionine + H2O <=> Selenohomocysteine + Ammonia + Pyruvate (R04941, EC 4.4.1.13). Catalysed by cysteine-S-conjugate beta-lyase: MJO58_17545.
* Selenohomocysteine => L-Selenomethionine. Selenohomocysteine + 5-Methyltetrahydropteroyltri-L-glutamate <=> L-Selenomethionine + Tetrahydropteroyltri-L-glutamate (R09365, EC 2.1.1.13, 2.1.1.14). Catalysed by 5-methyltetrahydrofolate--homocysteine methyltransferase: metH (MJO58_16070); 5-methyltetrahydropteroyltriglutamate--homocysteine methyltransferase: metE (MJO58_21255).
* L-Selenomethionine => Selenomethionyl-tRNA(Met). ATP + L-Selenomethionine + tRNA(Met) <=> AMP + Diphosphate + Selenomethionyl-tRNA(Met) (R04773, EC 6.1.1.10). Catalysed by methionyl-tRNA synthetase: metG (MJO58_21870).
* L-Selenocysteine => L-Selenocystathionine. O-Succinyl-L-homoserine + L-Selenocysteine <=> L-Selenocystathionine + Succinate (R04946, EC 2.5.1.48). Catalysed by cystathionine gamma-synthase: MJO58_21550.
* Selenate => Selenite. Selenite + H2O + Ferricytochrome c <=> Selenate + Ferrocytochrome c (R07229, EC 1.97.1.9). Catalysed by putative selenate reductase molybdopterin-binding subunit: MJO58_17800.
* Selenite => Hydrogen selenide. Hydrogen selenide + 3 NADP+ + 3 H2O <=> Selenite + 3 NADPH + 5 H+ (R03596, EC 1.8.1.9). Catalysed by thioredoxin reductase (NADPH): MJO58_05155, trxA (MJO58_11395), trxB (MJO58_27370).
* Methylselenic acid => Methaneselenol. 2 NADPH + 2 H+ + Methylselenic acid <=> 2 NADP+ + 2 H2O + Methaneselenol (R09372, EC 1.8.1.9). Catalysed by thioredoxin reductase (NADPH): MJO58_05155, trxA, trxB.

The pathway described above: Selenocompound metabolism - Mycobacterium lentiflavum
KEGG pathway mlw00450
Class: Metabolism > Metabolism of other amino acids
